Pyridoxal 5'-phosphate salvage pathway

Organism: Ficus carica
Source: Plant Reactome R-FCR-1119534; GO: pyridoxal 5'-phosphate salvage (GO:0009443)

Inferred computationally, by protein orthology, from the curated rice pathway; names of forms and residue numbers follow that pathway's proteins.

Part of: Cofactor biosyntheses

Steps (the source gives no order):

1. pyridoxal 5'-phosphate synthase
Reaction: PDXP + O2 => H2O2 + PXLP
Compartment: cytosol
Catalyst: pyridoxal 5'-phosphate synthase, pyridoxamine phosphate oxidase activity (EC 1.4.3.5)
Where:
  PDXP = pyridoxine 5'-phosphate
  PXLP = pyridoxal 5'-phosphate(2-)
  pyridoxal 5'-phosphate synthase = any of FCD_00035148, FCD_00009154

2. Pyridoxamine-phosphate oxidase
Reaction: PXAP + H2O + O2 => H2O2 + NH3 + PXLP
Compartment: cytosol
Catalyst: pyridoxal 5'-phosphate synthase, pyridoxamine phosphate oxidase activity (EC 1.4.3.5)
Where:
  PXAP = pyridoxamine 5'-phosphate

Members (2): FCD_00009154, FCD_00035148